Organism: Lactobacillus kalixensis DSM 16043. Proteins placed by automatic annotation (unreviewed entries).

Other members. Genes: efp (FC46_GL000579, A0A0R1U8P2), efp (FC46_GL000181, A0A0R1UAN8)

Pathway: polypeptide chain elongation (protein biosynthesis) in Lactobacillus kalixensis DSM 16043.
